One subsystem of 1987584.7 (emmamglass/ProbioticsAndWomensHealth), a genome-scale metabolic model of Shewanella carassii: 5 reactions and 7 genes.
The model file names no subsystems; reactions are grouped by the subsystem or pathway that their identifiers have in BiGG, VMH, KEGG or MetaCyc, so a group may be only a fragment of its pathway.
Gene identifiers with a prefix, such as lho:LOOC260_109180, appear to be sequence matches in KEGG and can belong to other species.

- Benzoyl phosphate + H2O => Benzoate + Phosphate + H+ in the cytosol. Benzoyl phosphate phosphohydrolase (EC 3.6.1.7), encoded by lho:LOOC260_109180 or salg:BS332_21025.
- Cyanobenzene + 2 H2O <=> NH3 + Benzoate in the cytosol. Nitrile aminohydrolase (EC 3.5.5.1), encoded by gms:SOIL9_79060 or amc:MADE_1001325.
- 4-Hydroxybenzoate + H+ => Phenol + CO2 in the cytosol. 4-Hydroxybenzoate Carboxy-Lyase (Phenol-Forming) (EC 4.1.1.61), encoded by salg:BS332_12120.
- Benzamide + H2O => NH3 + Benzoate in the cytosol. Acylamide aminohydrolase (EC 3.5.1.4), encoded by lagg:B0E33_10030.
- Vanillin + H2O + NAD <=> Vanillate + NADH + 2 H+ in the cytosol. vanillin:NAD oxidoreductase (EC 1.2.1.67), encoded by pstg:E8M01_18255.

Genes: lho:LOOC260_109180, salg:BS332_21025, salg:BS332_12120, lagg:B0E33_10030, gms:SOIL9_79060, amc:MADE_1001325, pstg:E8M01_18255

Subsystem: Aminobenzoate degradation